CTP biosynthesis via salvage pathway in Paenimyroides baculatum

Class: Pyrimidine metabolism. Proteins placed by automatic annotation (unreviewed entries).

Sub-pathway: CTP from cytidine
Step 1 of 3: uridine/cytidine kinase (EC 2.7.1.48). Genes: F0460_02045 (A0A5M6CTW4)
  cytidine + ATP = CMP + ADP + H(+) [RHEA:24674]
  uridine + ATP = UMP + ADP + H(+) [RHEA:16825]
